Biotin biosynthesis in Pontibacter chinhatensis

Class: Cofactor biosynthesis. Proteins placed by automatic annotation (unreviewed entries).

Sub-pathway: 7,8-diaminononanoate from 8-amino-7-oxononanoate (SAM route)
Step 1 of 1: adenosylmethionine--8-amino-7-oxononanoate transaminase (EC 2.6.1.62). Genes: bioA (SAMN05421739_10557, A0A1I2WP42)
  (8S)-8-amino-7-oxononanoate + S-adenosyl-L-methionine = S-adenosyl-4-methylsulfanyl-2-oxobutanoate + (7R,8S)-7,8-diammoniononanoate [RHEA:16861]

Sub-pathway: biotin from 7,8-diaminononanoate
Step 1 of 2: dethiobiotin synthase (EC 6.3.3.3). Genes: bioD (SAMN05421739_10559, A0A1I2WP75)
  (7R,8S)-7,8-diammoniononanoate + CO2 + ATP = (4R,5S)-dethiobiotin + ADP + phosphate + 3 H(+) [RHEA:15805]
  (7R,8S)-8-amino-7-(carboxyamino)nonanoate + ATP = (4R,5S)-dethiobiotin + ADP + phosphate + H(+) [RHEA:63684]
Step 2 of 2: biotin synthase (EC 2.8.1.6). Genes: bioB (SAMN05421739_10561, A0A1I2WJE4)
  (4R,5S)-dethiobiotin + (sulfur carrier)-SH + 2 reduced [2Fe-2S]-[ferredoxin] + 2 S-adenosyl-L-methionine = (sulfur carrier)-H + biotin + 2 5'-deoxyadenosine + 2 L-methionine + 2 oxidized [2Fe-2S]-[ferredoxin] [RHEA:22060]
